A KEGG organism pathway
Organism: Aureibaculum algae (Prokaryotes > Bacteria > Bacteroidota > Aureibaculum)
Genes are placed on KEGG's reference pathway by orthology. The organism may not use every step.

[Reactions]
* alpha-Aminopropiononitrile => Alanine. alpha-Aminopropiononitrile + 2 H2O <=> Alanine + Ammonia (R03542, EC 3.5.5.1). Catalysed by nitrilase: FF125_21195.
* gamma-Amino-gamma-cyanobutanoate => Glutamate. gamma-Amino-gamma-cyanobutanoate + 2 H2O <=> Glutamate + Ammonia (R01887, EC 3.5.5.1). Catalysed by nitrilase: FF125_21195.
* L-Asparagine => L-Aspartate. L-Asparagine + H2O <=> L-Aspartate + Ammonia (R00485, EC 3.5.1.1). Catalysed by L-asparaginase: FF125_01465.
* 3-Cyano-L-alanine => gamma-Glutamyl-beta-cyanoalanine. 3-Cyano-L-alanine + L-Glutamate <=> gamma-Glutamyl-beta-cyanoalanine + H2O (R03970, EC 2.3.2.2). Catalysed by gamma-glutamyltranspeptidase / glutathione hydrolase: ggt (FF125_01585), ggt (FF125_08650).
* 3-Aminopropiononitrile => gamma-Glutamyl-beta-aminopropiononitrile. 3-Aminopropiononitrile + L-Glutamate <=> gamma-Glutamyl-beta-aminopropiononitrile + H2O (R03971, EC 2.3.2.2). Catalysed by gamma-glutamyltranspeptidase / glutathione hydrolase: ggt.
* Dhurrin => (S)-4-Hydroxymandelonitrile. Dhurrin + H2O <=> (S)-4-Hydroxymandelonitrile + beta-D-Glucose (R10035, EC 3.2.1.21). Catalysed by beta-glucosidase: bglX (FF125_00055), FF125_00255, FF125_00275, bglX (FF125_00310), FF125_03890, FF125_04000, FF125_04220, bglX (FF125_09765), FF125_13625, FF125_18595; beta-glucosidase: FF125_04105.
* Glycine <=> L-Serine. 5,10-Methylenetetrahydrofolate + Glycine + H2O <=> Tetrahydrofolate + L-Serine (R00945, EC 2.1.2.1). Catalysed by glycine hydroxymethyltransferase: FF125_11985.
* Prunasin => Mandelonitrile. Prunasin + H2O <=> Mandelonitrile + D-Glucose (R02558, EC 3.2.1.21). Catalysed by beta-glucosidase: bglX, FF125_00255, FF125_00275, FF125_03890, FF125_04000, FF125_04220, FF125_13625, FF125_18595; beta-glucosidase: FF125_04105.
* Amygdalin => Prunasin. Prunasin + D-Glucose <=> Amygdalin + H2O (R02985, EC 3.2.1.21). Catalysed by beta-glucosidase: bglX, FF125_00255, FF125_00275, FF125_03890, FF125_04000, FF125_04220, FF125_13625, FF125_18595; beta-glucosidase: FF125_04105.
* Lotaustralin => (2R)-2-Hydroxy-2-methylbutanenitrile. Lotaustralin + H2O <=> (2R)-2-Hydroxy-2-methylbutanenitrile + beta-D-Glucose (R10039, EC 3.2.1.21). Catalysed by beta-glucosidase: bglX, FF125_00255, FF125_00275, FF125_03890, FF125_04000, FF125_04220, FF125_13625, FF125_18595; beta-glucosidase: FF125_04105.
* Linamarin => Acetone cyanohydrin. Linamarin + H2O <=> Acetone cyanohydrin + beta-D-Glucose (R10040, EC 3.2.1.21). Catalysed by beta-glucosidase: bglX, FF125_00255, FF125_00275, FF125_03890, FF125_04000, FF125_04220, FF125_13625, FF125_18595; beta-glucosidase: FF125_04105.

This pathway is Cyanoamino acid metabolism - Aureibaculum algae.
KEGG pathway fbe00460
Class: Metabolism > Metabolism of other amino acids
